MapMan bin: RNA processing > pre-RNA splicing > U2-type-intron-specific major spliceosome > U2 small nuclear ribonucleoprotein particle (snRNP) > splicing factor 3B complex > component SF3B3/SAP130
Species: Marchantia polymorpha
Database: MapMan bin assignment (MapMan store resource 538)
Identifier: 16.1.1.2.4.3
Parent bin: RNA processing > pre-RNA splicing > U2-type-intron-specific major spliceosome > U2 small nuclear ribonucleoprotein particle (snRNP) > splicing factor 3B complex

Genes assigned to this bin (1):
- mapoly0009s0019
